RNA processing > RNA modification > tRNA methylation > TRM9-TRM112 tRNA uridine-methyltransferase complex
Brassica rapa, MapMan bin assignment (PLAZA 5.0)

Identifier: 16.5.7.4
Parent bin: RNA processing > RNA modification > tRNA methylation
Child terms with annotated genes: RNA processing > RNA modification > tRNA methylation > TRM9-TRM112 tRNA uridine-methyltransferase complex > component TRM9 (2); RNA processing > RNA modification > tRNA methylation > TRM9-TRM112 tRNA uridine-methyltransferase complex > component TRM112 (3)

RNA processing > RNA modification > tRNA methylation > TRM9-TRM112 tRNA uridine-methyltransferase complex > component TRM9 (2):
BraA05t20051Z, BraA08t32817Z

RNA processing > RNA modification > tRNA methylation > TRM9-TRM112 tRNA uridine-methyltransferase complex > component TRM112 (3):
- BraA09t39727Z
- BraA07t31861Z
- BraA07t29204Z
